# Cell cycle organisation > organelle division > plastid division > peptidoglycan system > UDP-N-acetylmuramic acid pentapeptide formation

Organism: Musa acuminata
Source: MapMan bin assignment (PLAZA 5.0)

Cell cycle organisation > organelle division > plastid division > peptidoglycan system > UDP-N-acetylmuramic acid pentapeptide formation > enzyme MurC (1):
Ma02_g19540

Cell cycle organisation > organelle division > plastid division > peptidoglycan system > UDP-N-acetylmuramic acid pentapeptide formation > enzyme MurD (1):
Ma00_g03850

Cell cycle organisation > organelle division > plastid division > peptidoglycan system > UDP-N-acetylmuramic acid pentapeptide formation > enzyme MurE (5):
Ma05_g12140, Ma05_g16890, Ma10_g07880, Ma10_g07890, Ma10_g07900

Cell cycle organisation > organelle division > plastid division > peptidoglycan system > UDP-N-acetylmuramic acid pentapeptide formation > D-alanine:D-alanine ligase (DDL) (1):
Ma09_g04670

Identifier: 13.6.1.8.2
Parent bin: Cell cycle organisation > organelle division > plastid division > peptidoglycan system
Child terms with annotated genes: Cell cycle organisation > organelle division > plastid division > peptidoglycan system > UDP-N-acetylmuramic acid pentapeptide formation > enzyme MurC (1); Cell cycle organisation > organelle division > plastid division > peptidoglycan system > UDP-N-acetylmuramic acid pentapeptide formation > enzyme MurD (1); Cell cycle organisation > organelle division > plastid division > peptidoglycan system > UDP-N-acetylmuramic acid pentapeptide formation > enzyme MurE (5); Cell cycle organisation > organelle division > plastid division > peptidoglycan system > UDP-N-acetylmuramic acid pentapeptide formation > D-alanine:D-alanine ligase (DDL) (1)
